AMP biosynthesis via salvage pathway in Helopsaltes ochotensis

Class: Purine metabolism. Proteins placed by automatic annotation (unreviewed entries).

Sub-pathway: AMP from adenine
Step 1 of 1: adenine phosphoribosyltransferase (EC 2.4.2.7). Genes: Aprt (LOCOCH_R12218, A0A7L1S122)
  AMP + diphosphate = 5-phospho-alpha-D-ribose 1-diphosphate + adenine [RHEA:16609]

Sub-pathway: AMP from adenosine
Step 1 of 1: adenosine kinase (EC 2.7.1.20). Genes: Adk (LOCOCH_R07674, A0A7L1RBU7)
  adenosine + ATP = AMP + ADP + H(+) [RHEA:20824]
